Glycerophospholipid metabolism in Halomonas elongata HEK1 (part 2 of 2)
Subsystem of EMBL GEMs Halomonas elongata HEK1, a genome-scale metabolic model of Halomonas elongata HEK1. It holds 166 reactions and 18 genes.
The model file names no subsystems; reactions are grouped by the subsystem or pathway that their identifiers have in BiGG, VMH, KEGG or MetaCyc, so a group may be only a fragment of its pathway.

90. 2-acyl-glycerophospho-glycerol acyltransferase (n-C18:1) (2AGPGAT181)
   2-Acyl-sn-glycero-3-phosphoglycerol (n-C18:1) + ATP + Octadecenoate (n-C18:1) -> AMP + Phosphatidylglycerol (dioctadec-11-enoyl, n-C18:1) + Diphosphate  (cytosol)
   Genes: WP_049786308.1

91. Diacylglycerol kinase (n-C16:0) (DAGK160), EC 2.7.1.107
   1,2-Diacyl-sn-glycerol (dihexadecanoyl, n-C16:0) + ATP -> ADP + H+ + 1,2-dihexadecanoyl-sn-glycerol 3-phosphate  (cytosol)
   Genes: WP_013333733.1

92. Glycerophosphodiester phosphodiesterase (Glycerophosphocholine) (GPDDA1), EC 3.1.4.46
   Sn-Glycero-3-phosphocholine + H2O -> Choline + Glycerol 3-phosphate + H+  (cytosol)
   Genes: WP_065240611.1

93. Glycerol-3-phosphate acyltransferase (C12:0) (G3PAT120), EC 2.3.1.15
   Dodecanoyl-ACP (n-C12:0ACP) + Glycerol 3-phosphate -> 1-dodecanoyl-sn-glycerol 3-phosphate + Acyl carrier protein  (cytosol)
   Genes: WP_065241475.1

94. Glycerol-3-phosphate acyltransferase (C16:0) (G3PAT160), EC 2.3.1.15
   Glycerol 3-phosphate + Palmitoyl-ACP (n-C16:0ACP) -> 1-hexadecanoyl-sn-glycerol 3-phosphate + Acyl carrier protein  (cytosol)
   Genes: WP_065241475.1

95. Glycerol-3-phosphate acyltransferase (C16:1) (G3PAT161), EC 2.3.1.15
   Glycerol 3-phosphate + Cis-hexadec-9-enoyl-[acyl-carrier protein] (n-C16:1) -> 1-hexadec-9-enoyl-sn-glycerol 3-phosphate + Acyl carrier protein  (cytosol)
   Genes: WP_065241475.1

96. Glycerol-3-phosphate acyltransferase (C18:0) (G3PAT180), EC 2.3.1.15
   Glycerol 3-phosphate + Octadecanoyl-ACP (n-C18:0ACP) -> 1-octadecanoyl-sn-glycerol 3-phosphate + Acyl carrier protein  (cytosol)
   Genes: WP_065241475.1

97. Glycerol-3-phosphate acyltransferase (C18:1) (G3PAT181), EC 2.3.1.15
   Glycerol 3-phosphate + Cis-octadec-11-enoyl-[acyl-carrier protein] (n-C18:1) -> 1-octadec-11-enoyl-sn-glycerol 3-phosphate + Acyl carrier protein  (cytosol)
   Genes: WP_065241475.1

98. Glycerol-3-phosphate dehydrogenase (NAD) (G3PD1), EC 1.1.1.94
   Glycerol 3-phosphate + Nicotinamide adenine dinucleotide <-> Dihydroxyacetone phosphate + H+ + Nicotinamide adenine dinucleotide - reduced  (cytosol)
   Genes: WP_065240393.1 or WP_065241059.1

99. Glycerophosphodiester phosphodiesterase (Glycerophosphoethanolamine) (GPDDA2), EC 3.1.4.46
   Sn-Glycero-3-phosphoethanolamine + H2O -> Ethanolamine + Glycerol 3-phosphate + H+  (cytosol)
   Genes: WP_065240611.1

100. Glycerophosphodiester phosphodiesterase (Glycerophosphoserine) (GPDDA3), EC 3.1.4.46
   Glycerophosphoserine + H2O -> Glycerol 3-phosphate + H+ + L-Serine  (cytosol)
   Genes: WP_065240611.1

101. Glycerophosphodiester phosphodiesterase (Glycerophosphoinositol) (GPDDA5), EC 3.1.4.44
   Sn-Glycero-3-phospho-1-inositol + H2O -> Glycerol 3-phosphate + H+ + Myo-Inositol  (cytosol)
   Genes: WP_065240611.1

102. Lysophospholipase L2 (2-acylglycerophosphoglycerol, n-C14:1) (LPLIPAL2G141)
   2-Acyl-sn-glycero-3-phosphoglycerol (n-C14:1) + H2O -> Glycerophosphoglycerol + H+ + Tetradecenoate (n-C14:1)  (cytosol)

103. Glycerophosphodiester phosphodiesterase (Glycerophosphoglycerol) (GPDDA4), EC 3.1.4.46
   Glycerophosphoglycerol + H2O -> Glycerol + Glycerol 3-phosphate + H+  (cytosol)
   Genes: WP_065240611.1

104. Phosphatidylglycerol phosphate phosphatase (periplasm, n-C14:0) (PGPP120pp), EC 3.1.3.27
   H2O + Phosphatidylglycerophosphate (didodecanoyl, n-C12:0) -> Phosphatidylglycerol (didodecanoyl, n-C12:0) + Phosphate  (periplasm)
   Genes: WP_013333342.1 or WP_065240986.1

105. Phospholipase A1 (phosphatidylglycerol, n-C12:0) (periplasm) (PLIPA1G120pp)
   H2O + Phosphatidylglycerol (didodecanoyl, n-C12:0) -> 2-Acyl-sn-glycero-3-phosphoglycerol (n-C12:0) + Dodecanoate (n-C12:0) + H+  (periplasm)
   Genes: WP_065240821.1

106. Phospholipase A2 (phosphatidylglycerol, n-C12:0) (periplasm) (PLIPA2G120pp)
   H2O + Phosphatidylglycerol (didodecanoyl, n-C12:0) -> 1-Acyl-sn-glycero-3-phosphoglycerol (n-C12:0) + Dodecanoate (n-C12:0) + H+  (periplasm)
   Genes: WP_065240821.1

107. Lysophospholipase L1 (2-acylglycerophosphoglycerol, n-C12:0) (periplasm) (LPLIPAL1G120pp)
   1-Acyl-sn-glycero-3-phosphoglycerol (n-C12:0) + H2O -> Dodecanoate (n-C12:0) + Glycerophosphoglycerol + H+  (periplasm)
   Genes: WP_082995272.1

108. Phosphatidylglycerol phosphate phosphatase (periplasm, n-C14:0) (PGPP140pp)
   H2O + Phosphatidylglycerophosphate (ditetradecanoyl, n-C14:0) -> Phosphatidylglycerol (ditetradecanoyl, n-C14:0) + Phosphate  (periplasm)
   Genes: WP_065240986.1

109. Phospholipase A1 (phosphatidylglycerol, n-C14:0) (periplasm) (PLIPA1G140pp)
   H2O + Phosphatidylglycerol (ditetradecanoyl, n-C14:0) -> 2-Acyl-sn-glycero-3-phosphoglycerol (n-C14:0) + H+ + Tetradecanoate (n-C14:0)  (periplasm)
   Genes: WP_065240821.1

110. Phospholipase A2 (phosphatidylglycerol, n-C14:0) (periplasm) (PLIPA2G140pp)
   H2O + Phosphatidylglycerol (ditetradecanoyl, n-C14:0) -> 1-Acyl-sn-glycero-3-phosphoglycerol (n-C14:0) + H+ + Tetradecanoate (n-C14:0)  (periplasm)
   Genes: WP_065240821.1

111. Lysophospholipase L1 (2-acylglycerophosphoglycerol, n-C14:0) (periplasm) (LPLIPAL1G140pp)
   1-Acyl-sn-glycero-3-phosphoglycerol (n-C14:0) + H2O -> Glycerophosphoglycerol + H+ + Tetradecanoate (n-C14:0)  (periplasm)
   Genes: WP_082995272.1

112. Phosphatidylglycerol phosphate phosphatase (periplasm, n-C14:1) (PGPP141pp)
   H2O + Phosphatidylglycerophosphate (ditetradec-7-enoyl, n-C14:1) -> Phosphatidylglycerol (ditetradec-7-enoyl, n-C14:1) + Phosphate  (periplasm)
   Genes: WP_065240986.1

113. Phospholipase A1 (phosphatidylglycerol, n-C14:1) (periplasm) (PLIPA1G141pp)
   H2O + Phosphatidylglycerol (ditetradec-7-enoyl, n-C14:1) -> 2-Acyl-sn-glycero-3-phosphoglycerol (n-C14:1) + H+ + Tetradecenoate (n-C14:1)  (periplasm)
   Genes: WP_065240821.1

114. Phospholipase A2 (phosphatidylglycerol, n-C14:1) (periplasm) (PLIPA2G141pp)
   H2O + Phosphatidylglycerol (ditetradec-7-enoyl, n-C14:1) -> 1-Acyl-sn-glycero-3-phosphoglycerol (n-C14:1) + H+ + Tetradecenoate (n-C14:1)  (periplasm)
   Genes: WP_065240821.1

115. Lysophospholipase L1 (2-acylglycerophosphoglycerol, n-C14:1) (periplasm) (LPLIPAL1G141pp)
   1-Acyl-sn-glycero-3-phosphoglycerol (n-C14:1) + H2O -> Glycerophosphoglycerol + H+ + Tetradecenoate (n-C14:1)  (periplasm)
   Genes: WP_082995272.1

116. Phosphatidylglycerol phosphate phosphatase (periplasm, n-C16:0) (PGPP160pp), EC 3.1.3.27
   H2O + Phosphatidylglycerophosphate (dihexadecanoyl, n-C16:0) -> Phosphatidylglycerol (dihexadecanoyl, n-C16:0) + Phosphate  (periplasm)
   Genes: WP_013333342.1 or WP_065240986.1

117. Phospholipase A1 (phosphatidylglycerol, n-C16:0) (periplasm) (PLIPA1G160pp)
   H2O + Phosphatidylglycerol (dihexadecanoyl, n-C16:0) -> 2-Acyl-sn-glycero-3-phosphoglycerol (n-C16:0) + H+ + Hexadecanoate (n-C16:0)  (periplasm)
   Genes: WP_065240821.1

118. Phospholipase A2 (phosphatidylglycerol, n-C16:0) (periplasm) (PLIPA2G160pp)
   H2O + Phosphatidylglycerol (dihexadecanoyl, n-C16:0) -> 1-Acyl-sn-glycero-3-phosphoglycerol (n-C16:0) + H+ + Hexadecanoate (n-C16:0)  (periplasm)
   Genes: WP_065240821.1

119. Lysophospholipase L1 (2-acylglycerophosphoglycerol, n-C16:0) (periplasm) (LPLIPAL1G160pp)
   1-Acyl-sn-glycero-3-phosphoglycerol (n-C16:0) + H2O -> Glycerophosphoglycerol + H+ + Hexadecanoate (n-C16:0)  (periplasm)
   Genes: WP_082995272.1

120. Phosphatidylglycerol phosphate phosphatase (periplasm, n-C16:1) (PGPP161pp), EC 3.1.3.27
   H2O + Phosphatidylglycerophosphate (dihexadec-9-enoyl, n-C16:1) -> Phosphatidylglycerol (dihexadec-9-enoyl, n-C16:1) + Phosphate  (periplasm)
   Genes: WP_013333342.1 or WP_065240986.1

121. Phospholipase A1 (phosphatidylglycerol, n-C16:1) (periplasm) (PLIPA1G161pp)
   H2O + Phosphatidylglycerol (dihexadec-9-enoyl, n-C16:1) -> 2-Acyl-sn-glycero-3-phosphoglycerol (n-C16:1) + H+ + Hexadecenoate (n-C16:1)  (periplasm)
   Genes: WP_065240821.1

122. Phospholipase A2 (phosphatidylglycerol, n-C16:1) (periplasm) (PLIPA2G161pp)
   H2O + Phosphatidylglycerol (dihexadec-9-enoyl, n-C16:1) -> 1-Acyl-sn-glycero-3-phosphoglycerol (n-C16:1) + H+ + Hexadecenoate (n-C16:1)  (periplasm)
   Genes: WP_065240821.1

123. Lysophospholipase L1 (2-acylglycerophosphoglycerol, n-C16:1) (periplasm) (LPLIPAL1G161pp)
   1-Acyl-sn-glycero-3-phosphoglycerol (n-C16:1) + H2O -> Glycerophosphoglycerol + H+ + Hexadecenoate (n-C16:1)  (periplasm)
   Genes: WP_082995272.1

124. Phosphatidylglycerol phosphate phosphatase (periplasm, n-C18:0) (PGPP180pp), EC 3.1.3.27
   H2O + Phosphatidylglycerophosphate (dioctadecanoyl, n-C18:0) -> Phosphatidylglycerol (dioctadecanoyl, n-C18:0) + Phosphate  (periplasm)
   Genes: WP_013333342.1 or WP_065240986.1

125. Phospholipase A1 (phosphatidylglycerol, n-C18:0) (periplasm) (PLIPA1G180pp)
   H2O + Phosphatidylglycerol (dioctadecanoyl, n-C18:0) -> 2-Acyl-sn-glycero-3-phosphoglycerol (n-C18:0) + H+ + Octadecanoate (n-C18:0)  (periplasm)
   Genes: WP_065240821.1

126. Phospholipase A2 (phosphatidylglycerol, n-C18:0) (periplasm) (PLIPA2G180pp)
   H2O + Phosphatidylglycerol (dioctadecanoyl, n-C18:0) -> 1-Acyl-sn-glycero-3-phosphoglycerol (n-C18:0) + H+ + Octadecanoate (n-C18:0)  (periplasm)
   Genes: WP_065240821.1

127. Lysophospholipase L1 (2-acylglycerophosphoglycerol, n-C18:0) (periplasm) (LPLIPAL1G180pp)
   1-Acyl-sn-glycero-3-phosphoglycerol (n-C18:0) + H2O -> Glycerophosphoglycerol + H+ + Octadecanoate (n-C18:0)  (periplasm)
   Genes: WP_082995272.1

128. Phosphatidylglycerol phosphate phosphatase (periplasm, n-C18:1) (PGPP181pp), EC 3.1.3.27
   H2O + Phosphatidylglycerophosphate (dioctadec-11-enoyl, n-C18:1) -> Phosphatidylglycerol (dioctadec-11-enoyl, n-C18:1) + Phosphate  (periplasm)
   Genes: WP_013333342.1 or WP_065240986.1

129. Phospholipase A1 (phosphatidylglycerol, n-C18:1) (periplasm) (PLIPA1G181pp)
   H2O + Phosphatidylglycerol (dioctadec-11-enoyl, n-C18:1) -> 2-Acyl-sn-glycero-3-phosphoglycerol (n-C18:1) + H+ + Octadecenoate (n-C18:1)  (periplasm)
   Genes: WP_065240821.1

130. Phospholipase A2 (phosphatidylglycerol, n-C18:1) (periplasm) (PLIPA2G181pp)
   H2O + Phosphatidylglycerol (dioctadec-11-enoyl, n-C18:1) -> 1-Acyl-sn-glycero-3-phosphoglycerol (n-C18:1) + H+ + Octadecenoate (n-C18:1)  (periplasm)
   Genes: WP_065240821.1

131. Lysophospholipase L1 (2-acylglycerophosphoglycerol, n-C18:1) (periplasm) (LPLIPAL1G181pp)
   1-Acyl-sn-glycero-3-phosphoglycerol (n-C18:1) + H2O -> Glycerophosphoglycerol + H+ + Octadecenoate (n-C18:1)  (periplasm)
   Genes: WP_082995272.1

132. Phospholipase A1 (phosphatidylethanolamine, n-C12:0) (periplasm) (PLIPA1E120pp)
   H2O + Phosphatidylethanolamine (didodecanoyl, n-C12:0) -> 2-Acyl-sn-glycero-3-phosphoethanolamine (n-C12:0) + Dodecanoate (n-C12:0) + H+  (periplasm)
   Genes: WP_065240821.1

133. Phospholipase A1 (phosphatidylethanolamine, n-C14:0) (periplasm) (PLIPA1E140pp)
   H2O + Phosphatidylethanolamine (ditetradecanoyl, n-C14:0) -> 2-Acyl-sn-glycero-3-phosphoethanolamine (n-C14:0) + H+ + Tetradecanoate (n-C14:0)  (periplasm)
   Genes: WP_065240821.1

134. Phospholipase A1 (phosphatidylethanolamine, n-C14:1) (periplasm) (PLIPA1E141pp)
   H2O + Phosphatidylethanolamine (ditetradec-7-enoyl, n-C14:1) -> 2-Acyl-sn-glycero-3-phosphoethanolamine (n-C14:1) + H+ + Tetradecenoate (n-C14:1)  (periplasm)
   Genes: WP_065240821.1

135. Phospholipase A1 (phosphatidylethanolamine, n-C16:0) (periplasm) (PLIPA1E160pp), EC 3.1.1.32
   H2O + Phosphatidylethanolamine (dihexadecanoyl, n-C16:0) -> 2-Acyl-sn-glycero-3-phosphoethanolamine (n-C16:0) + H+ + Hexadecanoate (n-C16:0)  (periplasm)
   Genes: WP_065240821.1

136. Phospholipase A1 (phosphatidylethanolamine, n-C16:1) (periplasm) (PLIPA1E161pp)
   H2O + Phosphatidylethanolamine (dihexadec-9enoyl, n-C16:1) -> 2-Acyl-sn-glycero-3-phosphoethanolamine (n-C16:1) + H+ + Hexadecenoate (n-C16:1)  (periplasm)
   Genes: WP_065240821.1

137. Phospholipase A1 (phosphatidylethanolamine, n-C18:0) (periplasm) (PLIPA1E180pp), EC 3.1.1.32
   H2O + Phosphatidylethanolamine (dioctadecanoyl, n-C18:0) -> 2-Acyl-sn-glycero-3-phosphoethanolamine (n-C18:0) + H+ + Octadecanoate (n-C18:0)  (periplasm)
   Genes: WP_065240821.1

138. Phospholipase A1 (phosphatidylethanolamine, n-C18:1) (periplasm) (PLIPA1E181pp)
   H2O + Phosphatidylethanolamine (dioctadec-11-enoyl, n-C18:1) -> 2-Acyl-sn-glycero-3-phosphoethanolamine (n-C18:1) + H+ + Octadecenoate (n-C18:1)  (periplasm)
   Genes: WP_065240821.1

139. Phospholipase A2 (phosphatidate, n-C12:0) (periplasm) (PLIPA2A120pp), EC 3.1.1.4
   H2O + 1,2-didodecanoyl-sn-glycerol 3-phosphate -> 1-dodecanoyl-sn-glycerol 3-phosphate + Dodecanoate (n-C12:0) + H+  (periplasm)
   Genes: WP_065240821.1

140. Lysophospholipase L1 (2-acylglycerophosphotidate, n-C12:0) (periplasm) (LPLIPAL1A120pp), EC 3.1.1.5
   1-dodecanoyl-sn-glycerol 3-phosphate + H2O -> Dodecanoate (n-C12:0) + Glycerol 3-phosphate + H+  (periplasm)
   Genes: WP_082995272.1

141. Phospholipase A2 (phosphatidate, n-C14:0) (periplasm) (PLIPA2A140pp), EC 3.1.1.4
   H2O + 1,2-ditetradecanoyl-sn-glycerol 3-phosphate -> 1-tetradecanoyl-sn-glycerol 3-phosphate + H+ + Tetradecanoate (n-C14:0)  (periplasm)
   Genes: WP_065240821.1

142. Lysophospholipase L1 (2-acylglycerophosphotidate, n-C14:0) (periplasm) (LPLIPAL1A140pp), EC 3.1.1.5
   1-tetradecanoyl-sn-glycerol 3-phosphate + H2O -> Glycerol 3-phosphate + H+ + Tetradecanoate (n-C14:0)  (periplasm)
   Genes: WP_082995272.1

143. Phospholipase A2 (phosphatidate, n-C14:1) (periplasm) (PLIPA2A141pp), EC 3.1.1.4
   H2O + 1,2-ditetradec-7-enoyl-sn-glycerol 3-phosphate -> 1-tetradec-7-enoyl-sn-glycerol 3-phosphate + H+ + Tetradecenoate (n-C14:1)  (periplasm)
   Genes: WP_065240821.1

144. Lysophospholipase L1 (2-acylglycerophosphotidate, n-C14:1) (periplasm) (LPLIPAL1A141pp), EC 3.1.1.5
   1-tetradec-7-enoyl-sn-glycerol 3-phosphate + H2O -> Glycerol 3-phosphate + H+ + Tetradecenoate (n-C14:1)  (periplasm)
   Genes: WP_082995272.1

145. Phospholipase A2 (phosphatidate, n-C16:0) (periplasm) (PLIPA2A160pp), EC 3.1.1.4
   H2O + 1,2-dihexadecanoyl-sn-glycerol 3-phosphate -> 1-hexadecanoyl-sn-glycerol 3-phosphate + H+ + Hexadecanoate (n-C16:0)  (periplasm)
   Genes: WP_065240821.1

146. Lysophospholipase L1 (2-acylglycerophosphotidate, n-C16:0) (periplasm) (LPLIPAL1A160pp), EC 3.1.1.5
   1-hexadecanoyl-sn-glycerol 3-phosphate + H2O -> Glycerol 3-phosphate + H+ + Hexadecanoate (n-C16:0)  (periplasm)
   Genes: WP_082995272.1

147. Phospholipase A2 (phosphatidate, n-C16:1) (periplasm) (PLIPA2A161pp)
   H2O + 1,2-dihexadec-9-enoyl-sn-glycerol 3-phosphate -> 1-hexadec-9-enoyl-sn-glycerol 3-phosphate + H+ + Hexadecenoate (n-C16:1)  (periplasm)
   Genes: WP_065240821.1

148. Lysophospholipase L1 (2-acylglycerophosphotidate, n-C16:1) (periplasm) (LPLIPAL1A161pp)
   1-hexadec-9-enoyl-sn-glycerol 3-phosphate + H2O -> Glycerol 3-phosphate + H+ + Hexadecenoate (n-C16:1)  (periplasm)
   Genes: WP_082995272.1

149. Phospholipase A2 (phosphatidate, n-C18:0) (periplasm) (PLIPA2A180pp), EC 3.1.1.4
   H2O + 1,2-dioctadecanoyl-sn-glycerol 3-phosphate -> 1-octadecanoyl-sn-glycerol 3-phosphate + H+ + Octadecanoate (n-C18:0)  (periplasm)
   Genes: WP_065240821.1

150. Lysophospholipase L1 (2-acylglycerophosphotidate, n-C18:0) (periplasm) (LPLIPAL1A180pp), EC 3.1.1.5
   1-octadecanoyl-sn-glycerol 3-phosphate + H2O -> Glycerol 3-phosphate + H+ + Octadecanoate (n-C18:0)  (periplasm)
   Genes: WP_082995272.1

151. Phospholipase A2 (phosphatidate, n-C18:1) (periplasm) (PLIPA2A181pp)
   H2O + 1,2-dioctadec-11-enoyl-sn-glycerol 3-phosphate -> 1-octadec-11-enoyl-sn-glycerol 3-phosphate + H+ + Octadecenoate (n-C18:1)  (periplasm)
   Genes: WP_065240821.1

152. Lysophospholipase L1 (2-acylglycerophosphotidate, n-C18:1) (periplasm) (LPLIPAL1A181pp)
   1-octadec-11-enoyl-sn-glycerol 3-phosphate + H2O -> Glycerol 3-phosphate + H+ + Octadecenoate (n-C18:1)  (periplasm)
   Genes: WP_082995272.1

153. Phospholipase A2 (phosphatidylethanolamine, n-C12:0) (periplasm) (PLIPA2E120pp)
   H2O + Phosphatidylethanolamine (didodecanoyl, n-C12:0) -> 1-Acyl-sn-glycero-3-phosphoethanolamine (n-C12:0) + Dodecanoate (n-C12:0) + H+  (periplasm)
   Genes: WP_065240821.1

154. Lysophospholipase L1 (2-acylglycerophosphoethanolamine, n-C12:0) (periplasm) (LPLIPAL1E120pp)
   1-Acyl-sn-glycero-3-phosphoethanolamine (n-C12:0) + H2O -> Dodecanoate (n-C12:0) + Sn-Glycero-3-phosphoethanolamine + H+  (periplasm)
   Genes: WP_082995272.1

155. Phospholipase A2 (phosphatidylethanolamine, n-C14:0) (periplasm) (PLIPA2E140pp)
   H2O + Phosphatidylethanolamine (ditetradecanoyl, n-C14:0) -> 1-Acyl-sn-glycero-3-phosphoethanolamine (n-C14:0) + H+ + Tetradecanoate (n-C14:0)  (periplasm)
   Genes: WP_065240821.1

156. Lysophospholipase L1 (2-acylglycerophosphoethanolamine, n-C14:0) (periplasm) (LPLIPAL1E140pp)
   1-Acyl-sn-glycero-3-phosphoethanolamine (n-C14:0) + H2O -> Sn-Glycero-3-phosphoethanolamine + H+ + Tetradecanoate (n-C14:0)  (periplasm)
   Genes: WP_082995272.1

157. Phospholipase A2 (phosphatidylethanolamine, n-C14:1) (periplasm) (PLIPA2E141pp)
   H2O + Phosphatidylethanolamine (ditetradec-7-enoyl, n-C14:1) -> 1-Acyl-sn-glycero-3-phosphoethanolamine (n-C14:1) + H+ + Tetradecenoate (n-C14:1)  (periplasm)
   Genes: WP_065240821.1

158. Lysophospholipase L1 (2-acylglycerophosphoethanolamine, n-C14:1) (periplasm) (LPLIPAL1E141pp)
   1-Acyl-sn-glycero-3-phosphoethanolamine (n-C14:1) + H2O -> Sn-Glycero-3-phosphoethanolamine + H+ + Tetradecenoate (n-C14:1)  (periplasm)
   Genes: WP_082995272.1

159. Phospholipase A2 (phosphatidylethanolamine, n-C16:0) (periplasm) (PLIPA2E160pp)
   H2O + Phosphatidylethanolamine (dihexadecanoyl, n-C16:0) -> 1-Acyl-sn-glycero-3-phosphoethanolamine (n-C16:0) + H+ + Hexadecanoate (n-C16:0)  (periplasm)
   Genes: WP_065240821.1

160. Lysophospholipase L1 (2-acylglycerophosphoethanolamine, n-C16:0) (periplasm) (LPLIPAL1E160pp)
   1-Acyl-sn-glycero-3-phosphoethanolamine (n-C16:0) + H2O -> Sn-Glycero-3-phosphoethanolamine + H+ + Hexadecanoate (n-C16:0)  (periplasm)
   Genes: WP_082995272.1

161. Phospholipase A2 (phosphatidylethanolamine, n-C16:1) (periplasm) (PLIPA2E161pp)
   H2O + Phosphatidylethanolamine (dihexadec-9enoyl, n-C16:1) -> 1-Acyl-sn-glycero-3-phosphoethanolamine (n-C16:1) + H+ + Hexadecenoate (n-C16:1)  (periplasm)
   Genes: WP_065240821.1

162. Lysophospholipase L1 (2-acylglycerophosphoethanolamine, n-C16:1) (periplasm) (LPLIPAL1E161pp)
   1-Acyl-sn-glycero-3-phosphoethanolamine (n-C16:1) + H2O -> Sn-Glycero-3-phosphoethanolamine + H+ + Hexadecenoate (n-C16:1)  (periplasm)
   Genes: WP_082995272.1

163. Phospholipase A2 (phosphatidylethanolamine, n-C18:0) (periplasm) (PLIPA2E180pp)
   H2O + Phosphatidylethanolamine (dioctadecanoyl, n-C18:0) -> 1-Acyl-sn-glycero-3-phosphoethanolamine (n-C18:0) + H+ + Octadecanoate (n-C18:0)  (periplasm)
   Genes: WP_065240821.1

164. Lysophospholipase L1 (2-acylglycerophosphoethanolamine, n-C18:0) (periplasm) (LPLIPAL1E180pp)
   1-Acyl-sn-glycero-3-phosphoethanolamine (n-C18:0) + H2O -> Sn-Glycero-3-phosphoethanolamine + H+ + Octadecanoate (n-C18:0)  (periplasm)
   Genes: WP_082995272.1

165. Phospholipase A2 (phosphatidylethanolamine, n-C18:1) (periplasm) (PLIPA2E181pp)
   H2O + Phosphatidylethanolamine (dioctadec-11-enoyl, n-C18:1) -> 1-Acyl-sn-glycero-3-phosphoethanolamine (n-C18:1) + H+ + Octadecenoate (n-C18:1)  (periplasm)
   Genes: WP_065240821.1

166. Lysophospholipase L1 (2-acylglycerophosphoethanolamine, n-C18:1) (periplasm) (LPLIPAL1E181pp)
   1-Acyl-sn-glycero-3-phosphoethanolamine (n-C18:1) + H2O -> Sn-Glycero-3-phosphoethanolamine + H+ + Octadecenoate (n-C18:1)  (periplasm)
   Genes: WP_082995272.1